Phospholipid metabolism in [Clostridium] asparagiforme DSM 15981

Class: Lipid metabolism. Proteins placed by automatic annotation (unreviewed entries).

Member: phosphate acyltransferase (EC 2.3.1.274). Genes: plsX (CLOSTASPAR_06116, C0DA16)
  a fatty acyl-[ACP] + phosphate = an acyl phosphate + holo-[ACP] [RHEA:42292]
